One subsystem of ecModel_batch (Yeast-Species-GEMs, ec_Eremothecium_sinecaudum_GEM), a genome-scale metabolic model of Eremothecium sinecaudum: 11 reactions and 12 genes.

reaction | equation | compartment | EC | gene rule | PMID
methionyl-tRNA synthetase | ATP + L-methionine + tRNA(Met) → AMP + diphosphate + Met-tRNA(Met) | mitochondrion | 6.1.1.10 | MSM1 [A0A0X8HWL6_9SACH] | -
sulfate adenylyltransferase | ATP + H+ + sulphate → 5'-adenylyl sulfate + diphosphate | cytoplasm | 2.7.7.4 | MET3 [A0A109UXR0_9SACH] | -
thioredoxin reductase (NADPH) | H+ + NADPH + TRX1 disulphide → NADP(+) + TRX1 | cytoplasm | 1.8.1.9 | (TRR1 [YDR353W] and TRX2 [A0A120K0T5_9SACH]) or (TRR1 [YDR353W] and TRX1 [YLR043C]) or TRR1 [YDR353W] | -
5-methyltetrahydropteroyltriglutamate-homocysteine S-methyltransferase | 5-methyltetrahydropteroyltri-L-glutamic acid + L-homocysteine → L-methionine + tetrahydropteroyltri-L-glutamic acid | cytoplasm | 2.1.1.14 | MET6 [A0A0X8HVT1_9SACH] | -
methionyl-tRNA synthetase | ATP + L-methionine + tRNA(Met) → AMP + diphosphate + Met-tRNA(Met) | cytoplasm | 6.1.1.10 | MES1 [A0A109UYH6_9SACH] | -
cystathionine b-lyase | H2O + L-cystathionine → ammonium + L-homocysteine + pyruvate | cytoplasm | 4.4.1.8 | STR3 [A0A0X8HT80_9SACH] | -
methionine synthase | 5-methyltetrahydrofolate + L-homocysteine → H+ + L-methionine + THF | cytoplasm | 2.1.1.14 | MET6 [A0A0X8HVT1_9SACH] | -
cystathionine g-lyase | H2O + L-cystathionine → 2-oxobutanoate + ammonium + L-cysteine | cytoplasm | 4.4.1.1 | CYS3 [A0A125RDX4_9SACH] | -
cystathionine gamma-synthase | L-cysteine + O-acetyl-L-homoserine → acetate + H+ + L-cystathionine | cytoplasm | 2.5.1.48 | STR2 [YJR130C] | -
O-succinylhomoserine lyase (L-cysteine) (reversible) | H+ + L-cystathionine + succinate → L-cysteine + O-succinyl-L-homoserine | cytoplasm | 4.4.1.1 | YLL058W or YML082W [A0A0X8HVD8_9SACH] or CYS3 [A0A125RDX4_9SACH] | -
O-succinylhomoserine lyase (L-cysteine) | L-cysteine + O-succinyl-L-homoserine → H+ + L-cystathionine + succinate | cytoplasm | 4.4.1.1 | YLL058W or YML082W [A0A0X8HVD8_9SACH] or CYS3 [A0A125RDX4_9SACH] | -

Genes: MET6, STR3, CYS3, STR2, MES1, MSM1, YLL058W, YML082W, MET3, TRR1, TRX2, TRX1

Subsystem: Selenocompound metabolism